# Cell wall organisation > lignin > monolignol biosynthesis

Organism: Selaginella moellendorffii
Source: MapMan bin assignment (PLAZA 5.0)

Cell wall organisation > lignin > monolignol biosynthesis > Cyt-P450 hydroxylase electron supply (3):
SMO367G0652, SMO165G0009, SMO270G0091

Cell wall organisation > lignin > monolignol biosynthesis > p-coumaroyl shikimate/quinate 3'-hydroxylase (C3'H) (1):
- SMO196G0204

Cell wall organisation > lignin > monolignol biosynthesis > caffeoyl shikimate esterase (CSE) (1):
- SMO196G0208

Cell wall organisation > lignin > monolignol biosynthesis > caffeoyl-CoA 3-O-methyltransferase (CCoA-OMT) (3):
SMO358G0664, SMO358G0507, SMO174G0022

Cell wall organisation > lignin > monolignol biosynthesis > cinnamoyl-CoA reductase (CCR) (3):
SMO141G0225, SMO192G0023, SMO347G0312

Cell wall organisation > lignin > monolignol biosynthesis > cinnamyl-alcohol dehydrogenase (1):
SMO164G0002

Cell wall organisation > lignin > monolignol biosynthesis > Cyt-P450 hydroxylase scaffold protein (MSBP) (5):
- SMO367G0820
- SMO284G0002
- SMO145G0029
- SMO145G0257
- SMO197G0058

Identifier: 21.6.1
Parent bin: Cell wall organisation > lignin
Child terms with annotated genes: Cell wall organisation > lignin > monolignol biosynthesis > Cyt-P450 hydroxylase electron supply (3); Cell wall organisation > lignin > monolignol biosynthesis > p-coumaroyl shikimate/quinate 3'-hydroxylase (C3'H) (1); Cell wall organisation > lignin > monolignol biosynthesis > caffeoyl shikimate esterase (CSE) (1); Cell wall organisation > lignin > monolignol biosynthesis > caffeoyl-CoA 3-O-methyltransferase (CCoA-OMT) (3); Cell wall organisation > lignin > monolignol biosynthesis > cinnamoyl-CoA reductase (CCR) (3); Cell wall organisation > lignin > monolignol biosynthesis > cinnamyl-alcohol dehydrogenase (1); Cell wall organisation > lignin > monolignol biosynthesis > Cyt-P450 hydroxylase scaffold protein (MSBP) (5)
